A KEGG organism pathway
Organism: Pyrobaculum neutrophilum (Prokaryotes > Archaea > Thermoproteota > Pyrobaculum)
The steps and any description are KEGG's general ones. This genome's genes are matched to them by orthology.

[Reaction sequence 1]
1) L-Glutamine => Carbamoyl phosphate. 2 ATP + L-Glutamine + HCO3- + H2O <=> 2 ADP + Orthophosphate + L-Glutamate + Carbamoyl phosphate (R00575, EC 6.3.5.5). Catalysed by carbamoyl-phosphate synthase large subunit: Tneu_0135; carbamoyl-phosphate synthase small subunit: Tneu_0134.
2) Carbamoyl phosphate => N-Carbamoyl-L-aspartate. Carbamoyl phosphate + L-Aspartate <=> Orthophosphate + N-Carbamoyl-L-aspartate (R01397, EC 2.1.3.2). Catalysed by aspartate carbamoyltransferase catalytic subunit: Tneu_0024; aspartate carbamoyltransferase regulatory subunit: Tneu_1588.
3) N-Carbamoyl-L-aspartate <=> (S)-Dihydroorotate. (S)-Dihydroorotate + H2O <=> N-Carbamoyl-L-aspartate (R01993, EC 3.5.2.3). Catalysed by dihydroorotase: Tneu_1082.
4) (S)-Dihydroorotate <=> Orotate. (S)-Dihydroorotate + Fumarate <=> Orotate + Succinate (R01867, EC 1.3.98.1). Catalysed by dihydroorotate dehydrogenase (fumarate): Tneu_1590.
5) Orotate + 5-Phospho-alpha-D-ribose 1-diphosphate <=> Orotidine 5'-phosphate. Orotidine 5'-phosphate + Diphosphate <=> Orotate + 5-Phospho-alpha-D-ribose 1-diphosphate (R01870, EC 2.4.2.10). Catalysed by orotate phosphoribosyltransferase: Tneu_1589.
6) Orotidine 5'-phosphate => UMP. Orotidine 5'-phosphate <=> UMP + CO2 (R00965, EC 4.1.1.23). Catalysed by orotidine-5'-phosphate decarboxylase: Tneu_0023.

[Reaction sequence 2]
1) UMP <=> UDP. ATP + UMP <=> ADP + UDP (R00158, EC 2.7.4.22). Catalysed by uridylate kinase: Tneu_1613.
2) UDP <=> UTP. ATP + UDP <=> ADP + UTP (R00156, EC 2.7.4.6). Catalysed by nucleoside-diphosphate kinase: Tneu_0651.
3) UTP => CTP. ATP + UTP + Ammonia <=> ADP + Orthophosphate + CTP (R00571, EC 6.3.4.2). Catalysed by CTP synthase: Tneu_0878. Alternatively: ATP + UTP + L-Glutamine + H2O <=> ADP + Orthophosphate + CTP + L-Glutamate (R00573, EC 6.3.4.2). Catalysed by CTP synthase: Tneu_0878.
4) CTP <=> CDP. ATP + CDP <=> ADP + CTP (R00570, EC 2.7.4.6). Catalysed by nucleoside-diphosphate kinase: Tneu_0651.

[Reaction sequence 3 (genes listed for only part of it)]
1) UDP => dUDP. dUDP + Thioredoxin disulfide + H2O <=> Thioredoxin + UDP (R02018, EC 1.17.4.1). Catalysed by ribonucleoside-diphosphate reductase alpha chain: Tneu_1608.
2) dUDP <=> dUTP. ATP + dUDP <=> ADP + dUTP (R02331, EC 2.7.4.6). Catalysed by nucleoside-diphosphate kinase: Tneu_0651.
3) dUTP => dUMP. Reaction R02100. No gene is listed for this step.
4) dUMP => dTMP. 5,10-Methylenetetrahydrofolate + dUMP + NADPH + H+ <=> Tetrahydrofolate + dTMP + NADP+ (R06613, EC 2.1.1.148). Catalysed by thymidylate synthase (FAD): Tneu_0769.
5) dTMP => dTDP. ATP + dTMP <=> ADP + dTDP (R02094, EC 2.7.4.9). Catalysed by dTMP kinase: Tneu_0144.
6) dTDP <=> dTTP. ATP + dTDP <=> ADP + dTTP (R02093, EC 2.7.4.6). Catalysed by nucleoside-diphosphate kinase: Tneu_0651.

[Reaction sequence 4]
1) ADP => dADP. dADP + Thioredoxin disulfide + H2O <=> Thioredoxin + ADP (R02017, EC 1.17.4.1). Catalysed by ribonucleoside-diphosphate reductase alpha chain: Tneu_1608.
2) dADP => dATP. ATP + dADP <=> ADP + dATP (R01137, EC 2.7.4.6). Catalysed by nucleoside-diphosphate kinase: Tneu_0651.
3) New starting compound: GDP => dGDP. dGDP + Thioredoxin disulfide + H2O <=> GDP + Thioredoxin (R02019, EC 1.17.4.1). Catalysed by ribonucleoside-diphosphate reductase alpha chain: Tneu_1608.
4) dGDP => dGTP. ATP + dGDP <=> ADP + dGTP (R01857, EC 2.7.4.6). Catalysed by nucleoside-diphosphate kinase: Tneu_0651.
5) New starting compound: CDP => dCDP. dCDP + Thioredoxin disulfide + H2O <=> Thioredoxin + CDP (R02024, EC 1.17.4.1). Catalysed by ribonucleoside-diphosphate reductase alpha chain: Tneu_1608.
6) dCDP <=> dCTP. ATP + dCDP <=> ADP + dCTP (R02326, EC 2.7.4.6). Catalysed by nucleoside-diphosphate kinase: Tneu_0651.
7) New starting compound: UDP => dUDP. Reaction R02018 (Tneu_1608), as in step 1 of reaction sequence 3.
8) dUDP <=> dUTP. Reaction R02331 (Tneu_0651), as in step 2 of reaction sequence 3.

[Further reactions]
  Uracil => UMP. UMP + Diphosphate <=> Uracil + 5-Phospho-alpha-D-ribose 1-diphosphate (R00966, EC 2.4.2.9). Catalysed by uracil phosphoribosyltransferase: Tneu_0667.
  UMP => Uridine. UMP + H2O <=> Uridine + Orthophosphate (R00963, EC 3.1.3.5). Catalysed by 5'/3'-nucleotidase: Tneu_0881, Tneu_1816.
  Uridine <=> Uracil. Uridine + Orthophosphate <=> Uracil + alpha-D-Ribose 1-phosphate (R01876, EC 2.4.2.3). Catalysed by uridine phosphorylase: Tneu_1651.
  dUMP => dUDP. ATP + dUMP <=> ADP + dUDP (R02098, EC 2.7.4.9). Catalysed by dTMP kinase: Tneu_0144.
  dUMP => Deoxyuridine. dUMP + H2O <=> Deoxyuridine + Orthophosphate (R02102, EC 3.1.3.5). Catalysed by 5'/3'-nucleotidase: Tneu_0881, Tneu_1816.
  Deoxyuridine => dUMP. ATP + Deoxyuridine <=> ADP + dUMP (R02099, EC 2.7.1.21). Catalysed by thymidine kinase: Tneu_1187.
  Deoxyuridine <=> Uracil. Deoxyuridine + Orthophosphate <=> Uracil + 2-Deoxy-D-ribose 1-phosphate (R02484, EC 2.4.2.3). Catalysed by uridine phosphorylase: Tneu_1651.
  dTMP => Thymidine. dTMP + H2O <=> Thymidine + Orthophosphate (R01569, EC 3.1.3.5). Catalysed by 5'/3'-nucleotidase: Tneu_0881, Tneu_1816.
  Thymidine => dTMP. ATP + Thymidine <=> ADP + dTMP (R01567, EC 2.7.1.21). Catalysed by thymidine kinase: Tneu_1187.
  UTP => dUTP. UTP + Formate <=> dUTP + CO2 + H2O (R11635, EC 1.1.98.6). Catalysed by ribonucleoside-triphosphate reductase (formate): Tneu_0378.
  CMP => Cytidine. CMP + H2O <=> Cytidine + Orthophosphate (R00511, EC 3.1.3.5). Catalysed by 5'/3'-nucleotidase: Tneu_0881, Tneu_1816.
  CMP <=> CDP. ATP + CMP <=> ADP + CDP (R00512, EC 2.7.4.25). Catalysed by CMP/dCMP kinase: Tneu_1729.
  dCMP => Deoxycytidine. dCMP + H2O <=> Deoxycytidine + Orthophosphate (R01664, EC 3.1.3.5). Catalysed by 5'/3'-nucleotidase: Tneu_0881, Tneu_1816.
  dCMP <=> dCDP. ATP + dCMP <=> ADP + dCDP (R01665, EC 2.7.4.25). Catalysed by CMP/dCMP kinase: Tneu_1729.
  2'-Deoxy-5-hydroxymethylcytidine-5'-diphosphate => 2'-Deoxy-5-hydroxymethylcytidine-5'-triphosphate. 2'-Deoxy-5-hydroxymethylcytidine-5'-diphosphate + ATP <=> 2'-Deoxy-5-hydroxymethylcytidine-5'-triphosphate + ADP (R00139, EC 2.7.4.6). Catalysed by nucleoside-diphosphate kinase: Tneu_0651.
  Deoxycytidine => Deoxyuridine. Deoxycytidine + H2O <=> Deoxyuridine + Ammonia (R02485, EC 3.5.4.5). Catalysed by cytidine deaminase: Tneu_0042.
  dCTP => dUTP. dCTP + H2O <=> dUTP + Ammonia (R02325, EC 3.5.4.13). Catalysed by dCTP deaminase: Tneu_1293.
  Cytidine => Uridine. Cytidine + H2O <=> Uridine + Ammonia (R01878, EC 3.5.4.5). Catalysed by cytidine deaminase: Tneu_0042.
  CTP => dCTP. CTP + Formate <=> dCTP + CO2 + H2O (R11636, EC 1.1.98.6). Catalysed by ribonucleoside-triphosphate reductase (formate): Tneu_0378.
  P1,P4-Bis(5'-uridyl) tetraphosphate => UTP. P1,P4-Bis(5'-uridyl) tetraphosphate + H2O <=> UTP + UMP (R00969, EC 3.6.1.17). Catalysed by bis(5'-nucleosidyl)-tetraphosphatase: Tneu_1020, Tneu_1993.
  3'-UMP => Uridine. 3'-UMP + H2O <=> Uridine + Orthophosphate (R01877, EC 3.1.3.6). Catalysed by 5'/3'-nucleotidase: Tneu_0881, Tneu_1816.
  3'-CMP => Cytidine. 3'-CMP + H2O <=> Cytidine + Orthophosphate (R02370, EC 3.1.3.6). Catalysed by 5'/3'-nucleotidase: Tneu_0881, Tneu_1816.

The pathway described above: Pyrimidine metabolism - Pyrobaculum neutrophilum
KEGG pathway tne00240
Class: Metabolism > Nucleotide metabolism

[Modules complete in this genome]
  De novo pyrimidine biosynthesis, glutamine (+ PRPP) => UMP (M00051)
  Pyrimidine ribonucleotide biosynthesis, UMP => UDP/UTP,CDP/CTP (M00052)
